L-phenylalanine biosynthesis in Paenibacillus naphthalenovorans

Class: Amino-acid biosynthesis. Proteins placed by automatic annotation (unreviewed entries).

Sub-pathway: phenylpyruvate from prephenate
Step 1 of 1: prephenate dehydratase (EC 4.2.1.51). Genes: pheA (IJ22_28500, A0A0U2VUL0)
  prephenate + H(+) = 3-phenylpyruvate + CO2 + H2O [RHEA:21648]
